Protein lipoylation via exogenous pathway in Tichodroma muraria

Class: Protein modification. Proteins placed by automatic annotation (unreviewed entries).

Sub-pathway: protein N(6)-(lipoyl)lysine from lipoate
Step 2 of 2: lipoyl amidotransferase (EC 2.3.1.200). Genes: Lipt1 (TICMUR_R07907, A0A850YS55)
  N(6)-[(R)-lipoyl]-L-lysyl-[glycine-cleavage complex H protein] + L-lysyl-[lipoyl-carrier protein] = L-lysyl-[glycine-cleavage complex H protein] + N(6)-[(R)-lipoyl]-L-lysyl-[lipoyl-carrier protein] [RHEA:16413]
  (R)-lipoyl-5'-AMP + L-lysyl-[lipoyl-carrier protein] = N(6)-[(R)-lipoyl]-L-lysyl-[lipoyl-carrier protein] + AMP + 2 H(+) [RHEA:20473]
